Protoporphyrin-IX biosynthesis in Pararhodospirillum photometricum DSM 122

Class: Porphyrin-containing compound metabolism. Proteins placed by automatic annotation (unreviewed entries).

Sub-pathway: 5-aminolevulinate from L-glutamyl-tRNA(Glu)
Step 1 of 2: glutamyl-tRNA reductase (EC 1.2.1.70). Genes: hemA (RSPPHO_01677, H6SJY8)
  (S)-4-amino-5-oxopentanoate + tRNA(Glu) + NADP(+) = L-glutamyl-tRNA(Glu) + NADPH + H(+) [RHEA:12344]

Sub-pathway: 5-aminolevulinate from glycine
Step 1 of 1: 5-aminolevulinate synthase (EC 2.3.1.37). Genes: RSPPHO_00402 (H6SNV6)
  succinyl-CoA + glycine + H(+) = 5-aminolevulinate + CO2 + CoA [RHEA:12921]

Sub-pathway: coproporphyrinogen-III from 5-aminolevulinate
Step 1 of 4: porphobilinogen synthase (EC 4.2.1.24). Genes: hemB (RSPPHO_02030, H6SKZ1)
  2 5-aminolevulinate = porphobilinogen + 2 H2O + H(+) [RHEA:24064]
Step 2 of 4: hydroxymethylbilane synthase (EC 2.5.1.61). Genes: hemC (RSPPHO_02495, H6SMI6)
  4 porphobilinogen + H2O = hydroxymethylbilane + 4 NH4(+) [RHEA:13185]
Step 3 of 4: uroporphyrinogen-III synthase (EC 4.2.1.75). Genes: RSPPHO_02494 (H6SMI5)
  hydroxymethylbilane = uroporphyrinogen III + H2O [RHEA:18965]
Step 4 of 4: uroporphyrinogen decarboxylase (EC 4.1.1.37). Genes: hemE (RSPPHO_00921, H6SRL8)
  uroporphyrinogen III + 4 H(+) = coproporphyrinogen III + 4 CO2 [RHEA:19865]

Sub-pathway: protoporphyrinogen-IX from coproporphyrinogen-III (AdoMet route)
Step 1 of 1: coproporphyrinogen dehydrogenase (EC 1.3.98.3). Genes: RSPPHO_01630 (H6SJU1)
  coproporphyrinogen III + 2 S-adenosyl-L-methionine = protoporphyrinogen IX + 2 5'-deoxyadenosine + 2 L-methionine + 2 CO2 [RHEA:15425]

Sub-pathway: protoporphyrin-IX from protoporphyrinogen-IX
Step 1 of 1. Genes: RSPPHO_00919 (H6SRL6)
  protoporphyrinogen IX + 3 A = protoporphyrin IX + 3 AH2 [RHEA:62000]
